Ubiquitin mediated proteolysis - Prosopis cineraria
KEGG pathway pcin04120
Organism: Prosopis cineraria (Eukaryotes > Plants > Eudicots > Pea family)
Genes are placed on KEGG's reference pathway by orthology. The organism may not use every step.
Class: Genetic Information Processing > Folding, sorting and degradation

Genes
  129305187: polyubiquitin [K08770]
  129318495: polyubiquitin [K08770]
  129298467: polyubiquitin-like [K08770]
  129316319: polyubiquitin [K08770]
  129292813: polyubiquitin-like [K08770]
  129299648: polyubiquitin-like [K08770]
  129294695: ubiquitin-60S ribosomal protein L40 [K02927]
  129302882: ubiquitin-60S ribosomal protein L40 [K02927]
  129304823: ubiquitin-60S ribosomal protein L40 [K02927]
  129306384: ubiquitin-40S ribosomal protein S27a [K02977]
  129322975: ubiquitin-40S ribosomal protein S27a-like [K02977]
  129298351: ubiquitin-40S ribosomal protein S27a-like [K02977]
  129311308: ubiquitin-40S ribosomal protein S27a-like [K02977]
  129318068: ubiquitin-activating enzyme E1 1-like [K03178; EC 6.2.1.45]
  129307639: SUMO-activating enzyme subunit 1A-like isoform X1 [K10684; EC 6.2.1.45]
  129293851: SUMO-activating enzyme subunit 2 isoform X1 [K10685; EC 6.2.1.45]
  129293978: NEDD8-activating enzyme E1 catalytic subunit [K10686; EC 6.2.1.64]
  129320306: ubiquitin-conjugating enzyme E2 2 [K10573; EC 2.3.2.23]
  129309275: ubiquitin-conjugating enzyme E2 2-like [K10573; EC 2.3.2.23]
  129311935: ubiquitin-conjugating enzyme E2 2-like [K10573; EC 2.3.2.23]
  129305160: uncharacterized protein LOC129305160 isoform X1 [K06688; EC 2.3.2.23]
